Amino Acid Metabolism in Brachyspira alvinipulli ATCC 51933
Subsystem of EMBL GEMs Brachyspira alvinipulli ATCC 51933, a genome-scale metabolic model of Brachyspira alvinipulli ATCC 51933. It holds 4 reactions and 4 genes.
The model file names no subsystems; reactions are grouped by the subsystem or pathway that their identifiers have in BiGG, VMH, KEGG or MetaCyc, so a group may be only a fragment of its pathway.

1. L-alanine dehydrogenase (ALAD_L), EC 1.4.1.1
   L-Alanine + H2O + Nicotinamide adenine dinucleotide -> H+ + Nicotinamide adenine dinucleotide - reduced + Ammonium + Pyruvate  (cytosol)
   Genes: WP_028329579.1

2. Phenylacetate-CoA ligase (indoleacetate) (PACCOAL3)
   ATP + Coenzyme A + Indole 3 acetate -> AMP + Diphosphate + S-2-(indol-3-yl)acetyl-CoA  (cytosol)

3. Pyridoxal-5-phosphate synthase (PLPS)
   Glyceraldehyde 3-phosphate + L-Glutamine + Alpha-D-Ribose 5-phosphate -> L-Glutamate + H+ + 3 H2O + Phosphate + Pyridoxal 5'-phosphate  (cytosol)

4. Ornithine transacetylase (ORNTAC), EC 2.3.1.35
   N2-Acetyl-L-ornithine + L-Glutamate <-> N-Acetyl-L-glutamate + Ornithine  (cytosol)
   Genes: WP_028331046.1 or WP_028331109.1 or WP_038375148.1